A KEGG organism pathway
Organism: Arcanobacterium phocisimile (Prokaryotes > Bacteria > Actinomycetota > Arcanobacterium)
Genes are placed on KEGG's reference pathway by orthology. The organism may not use every step.

## Genes
- JTE88_02020: ATP-dependent DNA helicase UvrD2 [K03657; EC 5.6.2.4]
- JTE88_06215: UvrD-helicase domain-containing protein [K03657; EC 5.6.2.4]
- pcrA (JTE88_06530): DNA helicase PcrA [K03657; EC 5.6.2.4]
- JTE88_07665: exodeoxyribonuclease VII large subunit [K03601; EC 3.1.11.6]
- JTE88_07670: exodeoxyribonuclease VII small subunit [K03602; EC 3.1.11.6]
- JTE88_02330: single-stranded DNA-binding protein [K03111]
- JTE88_08905: single-stranded DNA-binding protein [K03111]
- dnaE (JTE88_03370): DNA polymerase III subunit alpha [K02337; EC 2.7.7.7]
- dnaN (JTE88_00010): DNA polymerase III subunit beta [K02338; EC 2.7.7.7]
- JTE88_08130: DNA polymerase III subunit gamma and tau [K02343; EC 2.7.7.7]
- holA (JTE88_05115): DNA polymerase III subunit delta [K02340; EC 2.7.7.7]
- JTE88_08385: DNA polymerase III subunit delta' [K02341; EC 2.7.7.7]
- JTE88_03820: DEDD exonuclease domain-containing protein [K02342; EC 2.7.7.7]
- JTE88_03870: 3'-5' exonuclease [K02342; EC 2.7.7.7]
- JTE88_06745: DNA polymerase III subunit epsilon [K02342; EC 2.7.7.7]
- JTE88_02165: DNA ligase (NAD(+)) LigA [K01972; EC 6.5.1.2]

This pathway is Mismatch repair - Arcanobacterium phocisimile.
KEGG pathway apho03430
Class: Genetic Information Processing > Replication and repair

DNA mismatch repair (MMR) is a highly conserved biological pathway that plays a key role in maintaining genomic stability. MMR corrects DNA mismatches generated during DNA replication, thereby preventing mutations from becoming permanent in dividing cells. MMR also suppresses homologous recombination and was recently shown to play a role in DNA damage signaling. Defects in MMR are associated with genome-wide instability, predisposition to certain types of cancer including HNPCC, resistance to certain chemotherapeutic agents, and abnormalities in meiosis and sterility in mammalian systems. The Escherichia coli MMR pathway has been extensively studied and is well characterized. In E. coli, the mismatch-activated MutS-MutL-ATP complex licenses MutH to incise the nearest unmethylated GATC sequence. UvrD and an exonuclease generate a gap. This gap is filled by pol III and DNA ligase. The GATC sites are then methylated by Dam. Several human MMR proteins have been identified based on their homology to E. coli MMR proteins. These include human homologs of MutS and MutL. Although E. coli MutS and MutL proteins are homodimers, human MutS and MutL homologs are heterodimers. The role of hemimethylated dGATC sites as a signal for strand discrimination is not conserved from E. coli to human. Human MMR is presumed to be nick-directed in vivo, and is thought to discriminate daughter and template strands using a strand-specific nick.
